Pectin degradation in Franconibacter pulveris

Class: Glycan metabolism. Proteins placed by automatic annotation (unreviewed entries).

Sub-pathway: 2-dehydro-3-deoxy-D-gluconate from pectin
Step 4 of 5: 5-dehydro-4-deoxy-D-glucuronate isomerase (EC 5.3.1.17). Genes: kduI (ACH50_00645, A0A0J8VVP2)
  5-dehydro-4-deoxy-D-glucuronate = 3-deoxy-D-glycero-2,5-hexodiulosonate [RHEA:23896]
